Organism: Streptomyces tirandamycinicus. Proteins placed by automatic annotation (unreviewed entries).

Sub-pathway: sulfite from sulfate
Step 1 of 3: sulfate adenylyltransferase (EC 2.7.7.4). Genes: cysD (DDW44_24765, A0A2S1SYX7)
  sulfate + ATP + H(+) = adenosine 5'-phosphosulfate + diphosphate [RHEA:18133]
Step 2 of 3: adenylyl-sulfate kinase (EC 2.7.1.25). Genes: cysC (DDW44_24770, A0A2S1T3I6)
  adenosine 5'-phosphosulfate + ATP = 3'-phosphoadenylyl sulfate + ADP + H(+) [RHEA:24152]

Pathway: hydrogen sulfide biosynthesis (sulfur metabolism) in Streptomyces tirandamycinicus.
